Transport in Chlamydia muridarum str Nigg
Subsystem of EMBL GEMs Chlamydia muridarum str Nigg, a genome-scale metabolic model of Chlamydia muridarum str Nigg. It holds 45 reactions and 21 genes.
The model file names no subsystems; reactions are grouped by the subsystem or pathway that their identifiers have in BiGG, VMH, KEGG or MetaCyc, so a group may be only a fragment of its pathway.

reaction | equation | compartment | EC | gene rule | PMID
4HTHRtex: 4-hydroxy-L-threonine transport | 4-Hydroxy-L-threonine [extracellular space] <-> 4-Hydroxy-L-threonine [periplasm] | several | - | - | -
ABZtex: 4 aminobenzoate extracellular to cytosol | 4-Aminobenzoate [extracellular space] <-> 4-Aminobenzoate [cytosol] | several | - | - | -
ADNt2: Adenosine transport in via proton symport | Adenosine [extracellular space] + H+ [extracellular space] -> Adenosine [cytosol] + H+ [cytosol] | several | - | - | -
ASNt2r: L asparagine reversible transport via proton symport | L-Asparagine [extracellular space] + H+ [extracellular space] <-> L-Asparagine [cytosol] + H+ [cytosol] | several | - | - | -
CD2abc1: Cadmium transport out via ABC system | ATP [cytosol] + Cadmium [cytosol] + H2O [cytosol] -> ADP [cytosol] + H+ [cytosol] + Phosphate [cytosol] + Cadmium [extracellular space] | several | 3.6.3.46 | WP_010229366.1 | -
CITACt: Citrate transport via acetate antiport | Acetate [cytosol] + Citrate [extracellular space] -> Citrate [cytosol] + Acetate [extracellular space] | several | - | - | -
COAt | CoA [extracellular space] <-> CoA [cytosol] | several | - | - | -
DALAt2r: D-alanine transport via proton symport | D-Alanine [extracellular space] + H+ [extracellular space] <-> D-Alanine [cytosol] + H+ [cytosol] | several | - | WP_010231227.1 | -
DDCAt2pp: Dodecanoate transport via proton symport | Dodecanoate (n-C12:0) [periplasm] + H+ [periplasm] -> Dodecanoate (n-C12:0) [cytosol] + H+ [cytosol] | several | - | - | -
DIPEPabc15: Dipeptide transport via ABC system  cgly | ATP [cytosol] + H2O [cytosol] + Cys-Gly [extracellular space] -> ADP [cytosol] + Cys-Gly [cytosol] + H+ [cytosol] + Phosphate [cytosol] | several | - | WP_010229260.1 and WP_010230472.1 and WP_010230525.1 and WP_010230530.1 | -
DSERt2: D-serine transport via proton symport | H+ [extracellular space] + D-Serine [extracellular space] <-> H+ [cytosol] + D-Serine [cytosol] | several | - | WP_010231227.1 | -
FE2abc: Iron (II) transport via ABC system | ATP [cytosol] + H2O [cytosol] + Fe2+ [extracellular space] -> ADP [cytosol] + Fe2+ [cytosol] + H+ [cytosol] + Phosphate [cytosol] | several | - | WP_010231256.1 | -
FOLt: Folate transport via proton simport | H+ [extracellular space] + Folate [extracellular space] <-> H+ [cytosol] + Folate [cytosol] | several | - | - | -
FRUpts: D-fructose transport via PEP:Pyr PTS | Phosphoenolpyruvate [cytosol] + D-Fructose [extracellular space] -> D-Fructose 1-phosphate [cytosol] + Pyruvate [cytosol] | several | - | WP_010230839.1 | -
FUMt2r: Fumarate reversible transport via symport | Fumarate [extracellular space] + H+ [extracellular space] <-> Fumarate [cytosol] + H+ [cytosol] | several | - | WP_010230542.1 | -
GLCURt2r: D-glucuronate transport via proton symport, reversible | D-Glucuronate [extracellular space] + H+ [extracellular space] <-> D-Glucuronate [cytosol] + H+ [cytosol] | several | - | - | -
GLUabc: L-glutamate transport via ABC system | ATP [cytosol] + H2O [cytosol] + L-Glutamate [extracellular space] -> ADP [cytosol] + L-Glutamate [cytosol] + H+ [cytosol] + Phosphate [cytosol] | several | 3.6.3.21 | WP_010230384.1 and WP_010230428.1 | -
GLUt2r: L glutamate transport via proton symport  reversible | L-Glutamate [extracellular space] + H+ [extracellular space] <-> L-Glutamate [cytosol] + H+ [cytosol] | several | - | WP_010231208.1 | -
GLUt4: Na+/glutamate symport | L-Glutamate [extracellular space] + Sodium [extracellular space] -> L-Glutamate [cytosol] + Sodium [cytosol] | several | - | WP_010231208.1 | -
GLY3Pt2: Glycerol 3 phosphate transport in via proton symport | Glycerol 3-phosphate [extracellular space] + H+ [extracellular space] -> Glycerol 3-phosphate [cytosol] + H+ [cytosol] | several | - | WP_010231706.1 | -
HDCAt2pp: Hexadecanoate transport via proton symport | H+ [periplasm] + Hexadecanoate (n-C16:0) [periplasm] -> H+ [cytosol] + Hexadecanoate (n-C16:0) [cytosol] | several | - | - | -
HISt2r: L histidine reversible transport via proton symport | H+ [extracellular space] + L-Histidine [extracellular space] <-> H+ [cytosol] + L-Histidine [cytosol] | several | - | - | -
HPACt2r: Ydroxyphenylacetate transport in via proton symporter | H+ [extracellular space] + 4-Hydroxyphenylacetate [extracellular space] <-> H+ [cytosol] + 4-Hydroxyphenylacetate [cytosol] | several | - | - | -
ID3ACALDt: Indoleacetaldehyde transport  extracellular | Indole 3 acetaldehyde [cytosol] <-> Indole 3 acetaldehyde [extracellular space] | several | - | - | -
ILEt2r: L isoleucine reversible transport via proton symport | H+ [extracellular space] + L-Isoleucine [extracellular space] <-> H+ [cytosol] + L-Isoleucine [cytosol] | several | - | WP_010231734.1 | -
LEUt2r: L leucine reversible transport via proton symport | H+ [extracellular space] + L-Leucine [extracellular space] <-> H+ [cytosol] + L-Leucine [cytosol] | several | - | WP_010231734.1 | -
LEUt4rpp: L-leucine transport in via sodium symport | L-Leucine [periplasm] + Sodium [periplasm] <-> L-Leucine [cytosol] + Sodium [cytosol] | several | - | WP_010231734.1 | -
MALt2r: L malate reversible transport via proton symport | H+ [extracellular space] + L-Malate [extracellular space] <-> H+ [cytosol] + L-Malate [cytosol] | several | - | WP_010230542.1 | -
MALTabc: Maltose transport via ABC system | ATP [cytosol] + H2O [cytosol] + Maltose [extracellular space] -> ADP [cytosol] + H+ [cytosol] + Maltose [cytosol] + Phosphate [cytosol] | several | 3.6.3.19 | - | -
MAN1Pt6: MAN1P transport inout via proton symport | H+ [extracellular space] + D-Mannose 1-phosphate [extracellular space] <-> H+ [cytosol] + D-Mannose 1-phosphate [cytosol] | several | - | - | -
MGt5: Magnesium transport in/out via permease (no H+) | Magnesium [extracellular space] -> Magnesium [cytosol] | several | - | WP_010230513.1 | -
MNabc: Manganese transport via ABC system | ATP [cytosol] + H2O [cytosol] + Mn2+ [extracellular space] -> ADP [cytosol] + H+ [cytosol] + Mn2+ [cytosol] + Phosphate [cytosol] | several | 3.6.3.35 | WP_010230210.1 and WP_010904314.1 and WP_010904315.1 and WP_010904316.1 | -
MSO3abc: Methanesulfonate transport via ABC system | ATP [cytosol] + H2O [cytosol] + Methanesulfonate [extracellular space] -> ADP [cytosol] + H+ [cytosol] + Methanesulfonate [cytosol] + Phosphate [cytosol] | several | - | - | -
OCDCAt2pp: Octadecanoate transport via proton symport | H+ [periplasm] + Octadecanoate (n-C18:0) [periplasm] -> H+ [cytosol] + Octadecanoate (n-C18:0) [cytosol] | several | - | - | -
OCDCEAt2pp: Octadecenoate transport via proton symport | H+ [periplasm] + Octadecenoate (n-C18:1) [periplasm] -> H+ [cytosol] + Octadecenoate (n-C18:1) [cytosol] | several | - | - | -
PDIMAT: Pdima translocase | Phthiocerol dimycocerosate A (Mtb) [cytosol] -> Phthiocerol dimycocerosate A (Mtb) [extracellular space] | several | - | - | -
PPANA: Inorganic diphosphatase (sodium translocation) | H2O [cytosol] + Sodium [cytosol] + Diphosphate [cytosol] -> H+ [cytosol] + 2 Phosphate [cytosol] + Sodium [extracellular space] | several | - | - | -
SO4t2: Sulfate transport in via proton symport | H+ [extracellular space] + Sulfate [extracellular space] -> H+ [cytosol] + Sulfate [cytosol] | several | - | WP_010229928.1 | -
St: Sulfur diffusion | Sulfur [extracellular space] <-> Sulfur [cytosol] | several | - | none (spontaneous) | -
THMt6: Thymine transport inout via proton symport | H+ [extracellular space] + Thymine [extracellular space] <-> H+ [cytosol] + Thymine [cytosol] | several | - | - | -
TRPt2r: L tryptophan reversible transport via proton symport | H+ [extracellular space] + L-Tryptophan [extracellular space] <-> H+ [cytosol] + L-Tryptophan [cytosol] | several | - | - | -
TTDCAt2pp: Tetradecanoate transport via proton symport | H+ [periplasm] + Tetradecanoate (n-C14:0) [periplasm] -> H+ [cytosol] + Tetradecanoate (n-C14:0) [cytosol] | several | - | - | -
TYRt2r: L tyrosine reversible transport via proton symport | H+ [extracellular space] + L-Tyrosine [extracellular space] <-> H+ [cytosol] + L-Tyrosine [cytosol] | several | - | WP_010229814.1 | -
URAt2: Uracil transport in via proton symport | H+ [extracellular space] + Uracil [extracellular space] -> H+ [cytosol] + Uracil [cytosol] | several | - | - | -
VALt2r: L valine reversible transport via proton symport | H+ [extracellular space] + L-Valine [extracellular space] <-> H+ [cytosol] + L-Valine [cytosol] | several | - | WP_010231734.1 | -